Nucleotide excision repair - Alteromonas australica H 17
KEGG pathway aal03420
Organism: Alteromonas australica H 17 (Prokaryotes > Bacteria > other Gammaproteobacteria > Alteromonas)
The steps and any description are KEGG's general ones. This genome's genes are matched to them by orthology.
Class: Genetic Information Processing > Replication and repair

## Genes
- EP13_08220: transcription-repair coupling factor [K03723; EC 5.6.2.4]
- EP13_01090: excinuclease ABC subunit A [K03701]
- EP13_06350: excinuclease ABC subunit B [K03702]
- uvrC (EP13_10360): excinuclease ABC subunit C [K03703]
- uvrD (EP13_00990): DNA-dependent helicase II [K03657; EC 5.6.2.4]
- EP13_00070: DNA polymerase I [K02335; EC 2.7.7.7]
- ligA (EP13_09355): NAD-dependent DNA ligase LigA [K01972; EC 6.5.1.2]
